A KEGG organism pathway
Organism: Mucilaginibacter gossypii (Prokaryotes > Bacteria > Bacteroidota > Mucilaginibacter)
Derived from the reference map by orthology, which does not show that the pathway is active here.

[Reaction sequence 1]
(1) D-Ribulose 5-phosphate + Formaldehyde <=> D-arabino-Hex-3-ulose 6-phosphate (R05338, EC 4.1.2.43). Catalysed by 3-hexulose-6-phosphate synthase: DIU38_016630.
(2) D-arabino-Hex-3-ulose 6-phosphate <=> D-Fructose 6-phosphate (R05339, EC 5.3.1.27). Catalysed by 6-phospho-3-hexuloisomerase: hxlB (DIU38_016635).
(3) D-Fructose 6-phosphate => D-Fructose 1,6-bisphosphate. ATP + D-Fructose 6-phosphate <=> ADP + D-Fructose 1,6-bisphosphate (R00756, EC 2.7.1.11). Catalysed by 6-phosphofructokinase 1: pfkA (DIU38_002195), pfkA (DIU38_028690).
(4) D-Fructose 1,6-bisphosphate <=> D-Glyceraldehyde 3-phosphate. D-Fructose 1,6-bisphosphate <=> Glycerone phosphate + D-Glyceraldehyde 3-phosphate (R01068, EC 4.1.2.13). Catalysed by fructose-bisphosphate aldolase, class I: DIU38_013700; fructose-bisphosphate aldolase, class II: fbaA (DIU38_006960).

[Reaction sequence 2 (genes listed for only part of it)]
(1) 3-Phospho-D-glycerate => 3-Phosphonooxypyruvate. 3-Phospho-D-glycerate + NAD+ <=> 3-Phosphonooxypyruvate + NADH + H+ (R01513, EC 1.1.1.95). Catalysed by D-3-phosphoglycerate dehydrogenase / 2-oxoglutarate reductase: DIU38_000410, DIU38_007425, DIU38_022435, DIU38_029395.
(2) 3-Phosphonooxypyruvate => O-Phospho-L-serine. O-Phospho-L-serine + 2-Oxoglutarate <=> 3-Phosphonooxypyruvate + L-Glutamate (R04173, EC 2.6.1.52). Catalysed by phosphoserine aminotransferase: serC (DIU38_007420).
(3) O-Phospho-L-serine => L-Serine. Reaction R00582. No gene is listed for this step.

[Further reactions]
  Glycine => L-Serine. 5,10-Methylenetetrahydrofolate + Glycine + H2O <=> Tetrahydrofolate + L-Serine (R00945, EC 2.1.2.1). Catalysed by glycine hydroxymethyltransferase: DIU38_021355.
  2-Phospho-D-glycerate <=> Phosphoenolpyruvate. 2-Phospho-D-glycerate <=> Phosphoenolpyruvate + H2O (R00658, EC 4.2.1.11). Catalysed by enolase 1/2/3: DIU38_025290, DIU38_032540.
  Phosphoenolpyruvate => Oxaloacetate. Orthophosphate + Oxaloacetate <=> H2O + Phosphoenolpyruvate + CO2 (R00345, EC 4.1.1.31). Catalysed by phosphoenolpyruvate carboxylase: DIU38_006845.
  Coenzyme M 7-mercaptoheptanoylthreonine-phosphate heterodisulfide => Coenzyme B + Coenzyme M. Coenzyme M 7-mercaptoheptanoylthreonine-phosphate heterodisulfide + Dihydromethanophenazine <=> Coenzyme B + Coenzyme M + Methanophenazine (R04540, EC 1.8.98.1). Catalysed by heterodisulfide reductase subunit D: DIU38_031635.
  Acetate <=> Acetyl phosphate. ATP + Acetate <=> ADP + Acetyl phosphate (R00315, EC 2.7.2.1). Catalysed by acetate kinase: DIU38_012210.
  Acetyl phosphate <=> Acetyl-CoA. Acetyl-CoA + Orthophosphate <=> CoA + Acetyl phosphate (R00230, EC 2.3.1.8). Catalysed by phosphate acetyltransferase: DIU38_012215.
  Acetate <=> Acetyl-CoA. ATP + Acetate + CoA <=> AMP + Diphosphate + Acetyl-CoA (R00235, EC 6.2.1.1). Catalysed by acetyl-CoA synthetase: acs (DIU38_028250).
  Phosphoenolpyruvate => (2R)-O-Phospho-3-sulfolactate. (2R)-O-Phospho-3-sulfolactate <=> Sulfite + Phosphoenolpyruvate (R07476, EC 4.4.1.19). Catalysed by phosphosulfolactate synthase: DIU38_023370.
  (2R)-O-Phospho-3-sulfolactate => (2R)-3-Sulfolactate. (2R)-O-Phospho-3-sulfolactate + H2O <=> (2R)-3-Sulfolactate + Orthophosphate (R05789, EC 3.1.3.71). Catalysed by 2-phosphosulfolactate phosphatase: DIU38_029715.
  D-Fructose 1,6-bisphosphate => D-Fructose 6-phosphate. D-Fructose 1,6-bisphosphate + H2O <=> D-Fructose 6-phosphate + Orthophosphate (R00762, EC 3.1.3.11). Catalysed by fructose-1,6-bisphosphatase I: DIU38_001815, DIU38_006600, DIU38_017885.
  L-Serine => 5,10-Methylenetetrahydromethanopterin. L-Serine + 5,6,7,8-Tetrahydromethanopterin <=> 5,10-Methylenetetrahydromethanopterin + Glycine + H2O (R09099, EC 2.1.2.1). Catalysed by glycine hydroxymethyltransferase: DIU38_021355.
  2-Phospho-D-glycerate <=> 3-Phospho-D-glycerate (R01518, EC 5.4.2.11, 5.4.2.12). Catalysed by 2,3-bisphosphoglycerate-dependent phosphoglycerate mutase: gpmA (DIU38_010270); 2,3-bisphosphoglycerate-independent phosphoglycerate mutase: DIU38_018435.
  Pyruvate => Phosphoenolpyruvate. ATP + Pyruvate + H2O <=> AMP + Phosphoenolpyruvate + Orthophosphate (R00199, EC 2.7.9.2). Catalysed by pyruvate, water dikinase: ppsA (DIU38_001810), ppsA (DIU38_008580).

[Other genes on the map]
  [EC:1.8.98.1]

This pathway is Methane metabolism - Mucilaginibacter gossypii.
KEGG pathway mgos00680
Class: Metabolism > Energy metabolism

[Modules complete in this genome]
  Formaldehyde assimilation, ribulose monophosphate pathway (M00345)
